# Glycerolipid metabolism - Vigna angularis (adzuki bean)
KEGG pathway var00561
Organism: Vigna angularis (adzuki bean) (Eukaryotes > Plants > Eudicots > Pea family)
Genes are placed on KEGG's reference pathway by orthology. The organism may not use every step.
Class: Metabolism > Lipid metabolism

Triacylglycerol biosynthesis (module M00089, complete in this genome)
(1) sn-Glycerol 3-phosphate => 1-Acyl-sn-glycerol 3-phosphate. sn-Glycerol 3-phosphate + Acyl-CoA <=> 1-Acyl-sn-glycerol 3-phosphate + CoA (R00851, EC 2.3.1.15). Catalysed by glycerol-3-phosphate O-acyltransferase: 108335834; glycerol-3-phosphate O-acyltransferase 3/4: 108335928, 108347843; glycerol-3-phosphate acyltransferase: 108321208, 108325022, 108327104, 108336501, 108337351, 108340215, 108342655.
(2) 1-Acyl-sn-glycerol 3-phosphate => Phosphatidate. Phosphatidate + CoA <=> 1-Acyl-sn-glycerol 3-phosphate + Acyl-CoA (R02241, EC 2.3.1.51). Catalysed by 1-acyl-sn-glycerol-3-phosphate acyltransferase: 108322045; lysocardiolipin and lysophospholipid acyltransferase: 108336876, 108339639; lysophospholipid acyltransferase: 108321075; lysophosphatidic acid acyltransferase / lysophosphatidylinositol acyltransferase: 108326327, 108329481, 108333359; TAG lipase / steryl ester hydrolase / phospholipase A2 / LPA acyltransferase: 108323295, 108326398.
(3) Phosphatidate => 1,2-Diacyl-sn-glycerol. Phosphatidate + H2O <=> 1,2-Diacyl-sn-glycerol + Orthophosphate (R02239, EC 3.1.3.4). Catalysed by phosphatidate phosphatase LPIN: 108326128, 108329340, 108342990; diacylglycerol diphosphate phosphatase / phosphatidate phosphatase: 108321713, 108325229, 108326255, 108341494.
(4) 1,2-Diacyl-sn-glycerol => Triacylglycerol. Triacylglycerol + CoA <=> 1,2-Diacyl-sn-glycerol + Acyl-CoA (R02251, EC 2.3.1.20). Catalysed by diacylglycerol O-acyltransferase 1: 108331823, 108338536; diacylglycerol O-acyltransferase 2, plant: 108322563, 108324395, 108336089; diacylglycerol O-acyltransferase 3, plant: 108332316; diacylglycerol/phytol O-acyltransferase: 108328023, 108329602, 108343041.

Acylglycerol degradation (module M00098, complete in this genome)
(1) Triacylglycerol => 1,2-Diacyl-sn-glycerol. Triacylglycerol + H2O <=> 1,2-Diacyl-sn-glycerol + Fatty acid (R02250, EC 3.1.1.3). Catalysed by TAG lipase / steryl ester hydrolase / phospholipase A2 / LPA acyltransferase: 108323295, 108326398.
(2) 1,2-Diacyl-sn-glycerol => 1-Acylglycerol. 1,2-Diacyl-sn-glycerol + H2O <=> 1-Acylglycerol + Fatty acid (R02687, EC 3.1.1.3). Catalysed by TAG lipase / steryl ester hydrolase / phospholipase A2 / LPA acyltransferase: 108323295, 108326398.
(3) 1-Acylglycerol => Glycerol. 1-Acylglycerol + H2O <=> Glycerol + Fatty acid (R01351, EC 3.1.1.23). Catalysed by acylglycerol lipase: 108333486, 108334558, 108336684, 108342493, 108344019, 128195804, 128196740, 128197881.

Sulfoquinovosyldiacylglycerol (SQDG) biosynthesis, glucose-1P => SQDG (module M01048, complete in this genome)
(1) D-Glucose 1-phosphate => UDP-glucose. UTP + D-Glucose 1-phosphate <=> Diphosphate + UDP-glucose (R00289, EC 2.7.7.9). Catalysed by UTP---glucose-1-phosphate uridylyltransferase: 108329407.
(2) UDP-glucose => UDP-6-sulfoquinovose. UDP-glucose + Sulfite <=> UDP-6-sulfoquinovose + H2O (R05775, EC 3.13.1.1). Catalysed by UDP-sulfoquinovose synthase: 108323296.
(3) UDP-6-sulfoquinovose + 1,2-Diacyl-sn-glycerol => Sulfoquinovosyldiacylglycerol. UDP-6-sulfoquinovose + 1,2-Diacyl-sn-glycerol <=> Sulfoquinovosyldiacylglycerol + UDP (R06867). Catalysed by sulfoquinovosyltransferase: 108329655, 108347669.

Further reactions
sn-Glycerol 3-phosphate => Glycerol. sn-Glycerol 3-phosphate + H2O <=> Glycerol + Orthophosphate (R00841, EC 3.1.3.21). Catalysed by (DL)-glycerol-3-phosphatase: 108322112, 108322137.
Glycerol => sn-Glycerol 3-phosphate. ATP + Glycerol <=> ADP + sn-Glycerol 3-phosphate (R00847, EC 2.7.1.30). Catalysed by glycerol kinase: 108320408.
1,2-Diacyl-sn-glycerol => Phosphatidate. ATP + 1,2-Diacyl-sn-glycerol <=> ADP + Phosphatidate (R02240, EC 2.7.1.107). Catalysed by diacylglycerol kinase (ATP): 108319890, 108321572, 108331045, 108334409, 108338799, 108340482, 108346465.
1,2-Diacyl-3-beta-D-galactosyl-sn-glycerol => Digalactosyl-diacylglycerol. 1,2-Diacyl-3-beta-D-galactosyl-sn-glycerol + UDP-alpha-D-galactose <=> Digalactosyl-diacylglycerol + UDP (R04469, EC 2.4.1.241). Catalysed by digalactosyldiacylglycerol synthase: 108329119, 108329638.
Digalactosyl-diacylglycerol => 1,2-Diacyl-3-beta-D-galactosyl-sn-glycerol. Digalactosyl-diacylglycerol + H2O <=> 1,2-Diacyl-3-beta-D-galactosyl-sn-glycerol + D-Galactose (R04470, EC 3.2.1.22). Catalysed by alpha-galactosidase: 108321332, 108328830, 108344724, 108347241.
1,2-Diacyl-3-beta-D-galactosyl-sn-glycerol => 1,2-Diacyl-3-O-[beta-D-galactosyl-(1->6)-beta-D-galactosyl]-sn-glycerol. 2 1,2-Diacyl-3-beta-D-galactosyl-sn-glycerol <=> 1,2-Diacyl-3-O-[beta-D-galactosyl-(1->6)-beta-D-galactosyl]-sn-glycerol + 1,2-Diacyl-sn-glycerol (R04472, EC 2.4.1.184). Catalysed by galactolipid galactosyltransferase: 108323763.
1,2-Diacyl-sn-glycerol => 1,2-Diacyl-3-beta-D-galactosyl-sn-glycerol. UDP-alpha-D-galactose + 1,2-Diacyl-sn-glycerol <=> UDP + 1,2-Diacyl-3-beta-D-galactosyl-sn-glycerol (R02691, EC 2.4.1.46). Catalysed by 1,2-diacylglycerol 3-beta-galactosyltransferase: 108323869, 108338531.
1,2-Diacyl-sn-glycerol => Triacylglycerol. Phospholipid + 1,2-Diacyl-sn-glycerol <=> Lysophospholipid + Triacylglycerol (R05333, EC 2.3.1.158). Catalysed by phospholipid:diacylglycerol acyltransferase: 108319333, 108338425.
D-Glyceraldehyde <=> D-Glycerate. D-Glyceraldehyde + NAD+ + H2O <=> D-Glycerate + NADH + H+ (R01752, EC 1.2.1.3). Catalysed by aldehyde dehydrogenase (NAD+): 108319579, 108321467, 108323921, 108332188, 108334187, 108335268, 108338579, 108342198, 108346120; aldehyde dehydrogenase family 7 member A1: 108331606.
D-Glycerate => 3-Phospho-D-glycerate. ATP + D-Glycerate <=> ADP + 3-Phospho-D-glycerate (R01514, EC 2.7.1.31). Catalysed by D-glycerate 3-kinase: 108332422.
Glycerol <=> D-Glyceraldehyde. Glycerol + NADP+ <=> D-Glyceraldehyde + NADPH + H+ (R01041, EC 1.1.1.2). Catalysed by alcohol dehydrogenase (NADP+): 108318801, 108326969, 108345706, 108346216, 108346848, 108346897, 108348013.

Compounds on the reference map, across all species
UDP-glucose; Acyl-CoA; sn-Glycerol 3-phosphate; D-Glucose 1-phosphate; Glycerone phosphate; Glycerol; Fatty acid; Acyl-[acyl-carrier protein]; Glycerone; 3-Phospho-D-glycerate; D-Glycerate; Phosphatidate; Triacylglycerol; D-Glyceraldehyde; 2-Phospho-D-glycerate; 1,2-Diacyl-sn-glycerol; 1-Acyl-sn-glycerol 3-phosphate; 3-Hydroxypropanal; 1-Acylglycerol; Acyl phosphate; Propane-1,3-diol; 1,2-Diacyl-3-beta-D-galactosyl-sn-glycerol; 3-D-Glucosyl-1,2-diacylglycerol; 2-Acyl-3-O-(beta-D-galactosyl)-sn-glycerol; 1,2-Diacyl-3-[3-(alpha-D-N-acetylneuraminyl)-beta-D-galactosyl]-sn-glycerol; 3-beta-D-Galactosyl-sn-glycerol; Digalactosyl-diacylglycerol; Acyl1-monogalactosyl-diacylglycerol; Diglucosyldiacylglycerol; Glycerophosphoglycoglycerolipid; Lipoteichoic acid; 1,2-Diacyl-3-alpha-D-glucosyl-sn-glycerol; alpha-Kojibiosyldiacylglycerol; UDP-6-sulfoquinovose; Sulfoquinovosyldiacylglycerol; Glycerophosphoglycoglycerolipid; Lipoteichoic acid; 1,2-Diacyl-3-O-[beta-D-galactosyl-(1->6)-beta-D-galactosyl]-sn-glycerol

Modules complete in this genome
Acylglycerol degradation (M00098)
Triacylglycerol biosynthesis (M00089)
Sulfoquinovosyldiacylglycerol (SQDG) biosynthesis, glucose-1P => SQDG (M01048)

Related pathways
Glycolysis / Gluconeogenesis; Fatty acid degradation; Glycerophospholipid metabolism
